One subsystem of ecModel_batch_improved (Yeast-Species-GEMs, ec_Kluyveromyces_marxianus_GEM), a genome-scale metabolic model of Kluyveromyces marxianus: 24 reactions and 2 genes.

1. PI 4-P 5-kinase (1-16:0, 2-16:1), nucleus, EC 2.7.1.68
   ATP + 1-phosphatidyl-1D-myo-inositol 4-phosphate (1-16:0, 2-16:1) → ADP + H+ + 1-phosphatidyl-1D-myo-inositol 4,5-bisphosphate (1-16:0, 2-16:1)  (nucleus)
   Genes: W0TCL8_KLUMD

2. PI 4-P 5-kinase (1-16:1, 2-16:1), nucleus, EC 2.7.1.68
   ATP + 1-phosphatidyl-1D-myo-inositol 4-phosphate (1-16:1, 2-16:1) → ADP + H+ + 1-phosphatidyl-1D-myo-inositol 4,5-bisphosphate (1-16:1, 2-16:1)  (nucleus)
   Genes: W0TCL8_KLUMD

3. PI 4-P 5-kinase (1-18:0, 2-16:1), nucleus, EC 2.7.1.68
   ATP + 1-phosphatidyl-1D-myo-inositol 4-phosphate (1-18:0, 2-16:1) → ADP + H+ + 1-phosphatidyl-1D-myo-inositol 4,5-bisphosphate (1-18:0, 2-16:1)  (nucleus)
   Genes: W0TCL8_KLUMD

4. PI 4-P 5-kinase (1-18:1, 2-16:1), nucleus, EC 2.7.1.68
   ATP + 1-phosphatidyl-1D-myo-inositol 4-phosphate (1-18:1, 2-16:1) → ADP + H+ + 1-phosphatidyl-1D-myo-inositol 4,5-bisphosphate (1-18:1, 2-16:1)  (nucleus)
   Genes: W0TCL8_KLUMD

5. PI 4-P 5-kinase (1-16:0, 2-18:1), nucleus, EC 2.7.1.68
   ATP + 1-phosphatidyl-1D-myo-inositol 4-phosphate (1-16:0, 2-18:1) → ADP + H+ + 1-phosphatidyl-1D-myo-inositol 4,5-bisphosphate (1-16:0, 2-18:1)  (nucleus)
   Genes: W0TCL8_KLUMD

6. PI 4-P 5-kinase (1-16:1, 2-18:1), nucleus, EC 2.7.1.68
   ATP + 1-phosphatidyl-1D-myo-inositol 4-phosphate (1-16:1, 2-18:1) → ADP + H+ + 1-phosphatidyl-1D-myo-inositol 4,5-bisphosphate (1-16:1, 2-18:1)  (nucleus)
   Genes: W0TCL8_KLUMD

7. PI 4-P 5-kinase (1-18:0, 2-18:1), nucleus, EC 2.7.1.68
   ATP + 1-phosphatidyl-1D-myo-inositol 4-phosphate (1-18:0, 2-18:1) → ADP + H+ + 1-phosphatidyl-1D-myo-inositol 4,5-bisphosphate (1-18:0, 2-18:1)  (nucleus)
   Genes: W0TCL8_KLUMD

8. PI 4-P 5-kinase (1-18:1, 2-18:1), nucleus, EC 2.7.1.68
   ATP + 1-phosphatidyl-1D-myo-inositol 4-phosphate (1-18:1, 2-18:1) → ADP + H+ + 1-phosphatidyl-1D-myo-inositol 4,5-bisphosphate (1-18:1, 2-18:1)  (nucleus)
   Genes: W0TCL8_KLUMD

9. PI 4-P 5-kinase (1-16:0, 2-16:1), cell envelope, EC 2.7.1.68
   ATP + 1-phosphatidyl-1D-myo-inositol 4-phosphate (1-16:0, 2-16:1) → H+ + ADP + 1-phosphatidyl-1D-myo-inositol 4,5-bisphosphate (1-16:0, 2-16:1)  (cell envelope)
   Genes: W0TCL8_KLUMD

10. PI 4-P 5-kinase (1-16:1, 2-16:1), cell envelope, EC 2.7.1.68
   ATP + 1-phosphatidyl-1D-myo-inositol 4-phosphate (1-16:1, 2-16:1) → H+ + ADP + 1-phosphatidyl-1D-myo-inositol 4,5-bisphosphate (1-16:1, 2-16:1)  (cell envelope)
   Genes: W0TCL8_KLUMD

11. PI 4-P 5-kinase (1-18:0, 2-16:1), cell envelope, EC 2.7.1.68
   ATP + 1-phosphatidyl-1D-myo-inositol 4-phosphate (1-18:0, 2-16:1) → H+ + ADP + 1-phosphatidyl-1D-myo-inositol 4,5-bisphosphate (1-18:0, 2-16:1)  (cell envelope)
   Genes: W0TCL8_KLUMD

12. PI 4-P 5-kinase (1-18:1, 2-16:1), cell envelope, EC 2.7.1.68
   ATP + 1-phosphatidyl-1D-myo-inositol 4-phosphate (1-18:1, 2-16:1) → H+ + ADP + 1-phosphatidyl-1D-myo-inositol 4,5-bisphosphate (1-18:1, 2-16:1)  (cell envelope)
   Genes: W0TCL8_KLUMD

13. PI 4-P 5-kinase (1-16:0, 2-18:1), cell envelope, EC 2.7.1.68
   ATP + 1-phosphatidyl-1D-myo-inositol 4-phosphate (1-16:0, 2-18:1) → H+ + ADP + 1-phosphatidyl-1D-myo-inositol 4,5-bisphosphate (1-16:0, 2-18:1)  (cell envelope)
   Genes: W0TCL8_KLUMD

14. PI 4-P 5-kinase (1-16:1, 2-18:1), cell envelope, EC 2.7.1.68
   ATP + 1-phosphatidyl-1D-myo-inositol 4-phosphate (1-16:1, 2-18:1) → H+ + ADP + 1-phosphatidyl-1D-myo-inositol 4,5-bisphosphate (1-16:1, 2-18:1)  (cell envelope)
   Genes: W0TCL8_KLUMD

15. PI 4-P 5-kinase (1-18:0, 2-18:1), cell envelope, EC 2.7.1.68
   ATP + 1-phosphatidyl-1D-myo-inositol 4-phosphate (1-18:0, 2-18:1) → H+ + ADP + 1-phosphatidyl-1D-myo-inositol 4,5-bisphosphate (1-18:0, 2-18:1)  (cell envelope)
   Genes: W0TCL8_KLUMD

16. PI 4-P 5-kinase (1-18:1, 2-18:1), cell envelope, EC 2.7.1.68
   ATP + 1-phosphatidyl-1D-myo-inositol 4-phosphate (1-18:1, 2-18:1) → H+ + ADP + 1-phosphatidyl-1D-myo-inositol 4,5-bisphosphate (1-18:1, 2-18:1)  (cell envelope)
   Genes: W0TCL8_KLUMD

17. PC phospholipase D (1-16:0, 2-16:1), cell envelope (No1)
   phosphatidylcholine (1-16:0, 2-16:1) [cell envelope] + H2O [cell envelope] + 0.00029869 prot_W0TA07 [cytoplasm] → choline [cell envelope] + H+ [cell envelope] + phosphatidate (1-16:0, 2-16:1) [cell envelope]
   Genes: W0TA07_KLUMD

18. PC phospholipase D (1-16:1, 2-16:1), cell envelope (No1)
   H2O [cell envelope] + phosphatidylcholine (1-16:1, 2-16:1) [cell envelope] + 0.00029869 prot_W0TA07 [cytoplasm] → choline [cell envelope] + H+ [cell envelope] + phosphatidate (1-16:1, 2-16:1) [cell envelope]
   Genes: W0TA07_KLUMD

19. PC phospholipase D (1-18:0, 2-16:1), cell envelope (No1)
   H2O [cell envelope] + phosphatidylcholine (1-18:0, 2-16:1) [cell envelope] + 0.00029869 prot_W0TA07 [cytoplasm] → choline [cell envelope] + H+ [cell envelope] + phosphatidate (1-18:0, 2-16:1) [cell envelope]
   Genes: W0TA07_KLUMD

20. PC phospholipase D (1-18:1, 2-16:1), cell envelope (No1)
   H2O [cell envelope] + phosphatidylcholine (1-18:1, 2-16:1) [cell envelope] + 0.00029869 prot_W0TA07 [cytoplasm] → choline [cell envelope] + H+ [cell envelope] + phosphatidate (1-18:1, 2-16:1) [cell envelope]
   Genes: W0TA07_KLUMD

21. PC phospholipase D (1-16:0, 2-18:1), cell envelope (No1)
   H2O [cell envelope] + phosphatidylcholine (1-16:0, 2-18:1) [cell envelope] + 0.00029869 prot_W0TA07 [cytoplasm] → choline [cell envelope] + H+ [cell envelope] + phosphatidate (1-16:0, 2-18:1) [cell envelope]
   Genes: W0TA07_KLUMD

22. PC phospholipase D (1-16:1, 2-18:1), cell envelope (No1)
   H2O [cell envelope] + phosphatidylcholine (1-16:1, 2-18:1) [cell envelope] + 0.00029869 prot_W0TA07 [cytoplasm] → choline [cell envelope] + H+ [cell envelope] + phosphatidate (1-16:1, 2-18:1) [cell envelope]
   Genes: W0TA07_KLUMD

23. PC phospholipase D (1-18:0, 2-18:1), cell envelope (No1)
   H2O [cell envelope] + phosphatidylcholine (1-18:0, 2-18:1) [cell envelope] + 0.00029869 prot_W0TA07 [cytoplasm] → choline [cell envelope] + H+ [cell envelope] + phosphatidate (1-18:0, 2-18:1) [cell envelope]
   Genes: W0TA07_KLUMD

24. PC phospholipase D (1-18:1, 2-18:1), cell envelope (No1)
   H2O [cell envelope] + phosphatidylcholine (1-18:1, 2-18:1) [cell envelope] + 0.00029869 prot_W0TA07 [cytoplasm] → choline [cell envelope] + H+ [cell envelope] + phosphatidate (1-18:1, 2-18:1) [cell envelope]
   Genes: W0TA07_KLUMD

Genes: W0TCL8_KLUMD, W0TA07_KLUMD

Subsystem: Endocytosis